Other glycan degradation - Pseudopodoces humilis (Tibetan ground-tit)
KEGG pathway phi00511
Organism: Pseudopodoces humilis (Tibetan ground-tit) (Eukaryotes > Animals > Birds > Passeriformes)
Derived from the reference map by orthology, which does not show that the pathway is active here.
Class: Metabolism > Glycan biosynthesis and metabolism

[Genes]
- NEU1 (102114207): sialidase-1 [K01186; EC 3.2.1.18]
- MAN2C1 (102110828): alpha-mannosidase 2C1 isoform X2 [K01191; EC 3.2.1.24]
- MANBA (102110377): beta-mannosidase isoform X1 [K01192; EC 3.2.1.25]
- 102111411: glucosylceramidase-like [K01201; EC 3.2.1.45]
- GBA1 (102113709): glucosylceramidase [K01201; EC 3.2.1.45]
- 102113896: glucosylceramidase-like [K01201; EC 3.2.1.45]
- FUCA2 (102104198): plasma alpha-L-fucosidase [K01206; EC 3.2.1.51]
- FUCA1 (102112447): tissue alpha-L-fucosidase [K01206; EC 3.2.1.51]
- ENGASE (102108468): cytosolic endo-beta-N-acetylglucosaminidase [K01227; EC 3.2.1.96]
- AGA (102101320): N(4)-(beta-N-acetylglucosaminyl)-L-asparaginase [K01444; EC 3.5.1.26]
- GLB1 (102104867): beta-galactosidase [K12309; EC 3.2.1.23]
- MAN2B1 (102101310): lysosomal alpha-mannosidase [K12311; EC 3.2.1.24]
- MAN2B2 (102105905): epididymis-specific alpha-mannosidase [K12312; EC 3.2.1.24]
- NEU2 (102099648): sialidase-2 [K12357; EC 3.2.1.18]
- NEU4 (102106134): sialidase-4 [K12357; EC 3.2.1.18]
- NEU3 (102111154): sialidase-3 [K12357; EC 3.2.1.18]
- HEXB (102101220): beta-hexosaminidase subunit beta [K12373; EC 3.2.1.52]
- HEXA (102106796): beta-hexosaminidase subunit alpha [K12373; EC 3.2.1.52]
- HEXD (102110524): hexosaminidase D [K14459; EC 3.2.1.52]
- 102111636: hexosaminidase D-like [K14459; EC 3.2.1.52]
- 102111284: non-lysosomal glucosylceramidase [K17108; EC 3.2.1.45]
